Organism: Daucus carota
Source: MapMan bin assignment (PLAZA 5.0)

NPR1-interactive transcription factor (2):
DCAR_029986, DCAR_030075

Regulatory protein (1):
DCAR_007976

Regulatory protein (11):
DCAR_026115, DCAR_016504, DCAR_025268, DCAR_019369, DCAR_005412, DCAR_023217, DCAR_026116, DCAR_008068, DCAR_016503, DCAR_009913, DCAR_016502

Pipecolic acid metabolism (5):
DCAR_000687, DCAR_014522, DCAR_011923, DCAR_021843, DCAR_024772

MapMan bin: External stimuli response > pathogen > defense mechanisms > systemic acquired resistance (SAR)
Identifier: 26.9.3.1
Parent bin: External stimuli response > pathogen > defense mechanisms
Child terms with annotated genes: External stimuli response > pathogen > defense mechanisms > systemic acquired resistance (SAR) > NPR1-interactive transcription factor (TGA) (2); External stimuli response > pathogen > defense mechanisms > systemic acquired resistance (SAR) > regulatory protein (SNI1) (1); External stimuli response > pathogen > defense mechanisms > systemic acquired resistance (SAR) > regulatory protein (CBP60/SARD) (11); External stimuli response > pathogen > defense mechanisms > systemic acquired resistance (SAR) > pipecolic acid metabolism (5)
